Organism: Tarenaya hassleriana
Source: MapMan bin assignment (PLAZA 5.0)

Photophosphorylation (219):
THA.LOC104808547, THA.LOC104820974, THA.LOC104814531, THA.LOC104801568, THA.LOC104808189, THA.LOC104805303, THA.LOC104808113, THA.LOC104805702, THA.LOC104800772, THA.LOC104798969, THA.LOC104803572, THA.LOC104825532, THA.LOC104800072, THA.LOC104820068, THA.LOC104823842, THA.LOC104803842, THA.LOC104799596, THA.LOC104814755, THA.LOC104813856, THA.LOC104807755, THA.LOC104824589, THA.LOC104820062, THA.LOC104821106, THA.LOC104812683, THA.LOC104802425,
THA.LOC104819573, THA.LOC104817896, THA.LOC104819428, THA.LOC104813590, THA.LOC104814359, THA.LOC104806356, THA.LOC104819448, THA.LOC104817982, THA.LOC104813771, THA.LOC104799965, THA.LOC104800813, THA.LOC104806778, THA.LOC104819235, THA.LOC104798758, THA.LOC104815606, THA.LOC104806763, THA.LOC104803691, THA.LOC104811817, THA.LOC104814358, THA.LOC104808326, THA.LOC104799581, THA.LOC104819679, THA.LOC104817403, THA.LOC104821064, THA.LOC104820617,
THA.LOC104817971, THA.LOC104821125, THA.LOC104826622, THA.LOC104801241, THA.LOC104803047, THA.LOC104816082, THA.LOC104821285, THA.LOC104813622, THA.LOC104814542, THA.LOC104805398, THA.LOC104817350, THA.LOC104814439, THA.LOC104801178, THA.LOC104827374, THA.LOC104815114, THA.LOC104808977, THA.LOC104808875, THA.LOC104817530, THA.LOC104827056, THA.LOC104805764, THA.LOC104814370, THA.LOC104811994, THA.LOC104811414, THA.LOC104825656, THA.LOC104808749,
THA.LOC104823000, THA.LOC104812574, THA.LOC104824907, THA.LOC104804073, THA.LOC104820637, THA.LOC104812020, THA.LOC104816864, THA.LOC104816876, THA.LOC104826709, THA.LOC104808257, THA.LOC104806475, THA.LOC104812913, THA.LOC104826230, THA.LOC104802404, THA.LOC104826717, THA.LOC104824586, THA.LOC104810527, THA.LOC104805763, THA.LOC104826247, THA.LOC104814132, THA.LOC104815739, THA.LOC104816930, THA.LOC104824864, THA.LOC104819153, THA.LOC104818072,
THA.LOC104825485, THA.LOC104808195, THA.LOC104815937, THA.LOC104811513, THA.LOC104807997, THA.LOC104805943, THA.LOC104805299, THA.LOC104823324, THA.LOC104804495, THA.LOC104805073, THA.LOC104810318, THA.LOC104800085, THA.LOC104826425, THA.LOC104826067, THA.LOC104807393, THA.LOC104811949, THA.LOC104826032, THA.LOC104809615, THA.LOC104812675, THA.LOC104800529, THA.LOC104801155, THA.LOC104800799, THA.LOC104811848, THA.LOC104822868, THA.LOC104823736,
THA.LOC104800353, THA.LOC104802098, THA.LOC104821829, THA.LOC104810479, THA.LOC104816307, THA.LOC104826257, THA.LOC104805797, THA.LOC104826602, THA.LOC104818480, THA.LOC104816255, THA.LOC104825189, THA.LOC104800083, THA.LOC104812984, THA.LOC104801175, THA.LOC104824268, THA.LOC104799908, THA.LOC104798353, THA.LOC104807247, THA.LOC104799332, THA.LOC104812662, THA.LOC104816712, THA.LOC104811719, THA.LOC104798819, THA.LOC104815380, THA.LOC104804990,
THA.LOC104807097, THA.LOC104810455, THA.LOC104810303, THA.LOC104811995, THA.LOC104825867, THA.LOC104804030, THA.LOC104805490, THA.LOC104804218, THA.LOC104815959, THA.LOC104825113, THA.LOC104806791, THA.LOC104822534, THA.LOC104819179, THA.LOC104808816, THA.LOC104824260, THA.LOC104805738, THA.LOC104827149, THA.LOC104815081, THA.LOC104819019, THA.LOC104814754, THA.LOC104821480, THA.LOC104818262, THA.LOC104821330, THA.LOC104812569, THA.LOC104818017,
THA.LOC104827311, THA.LOC104813357, THA.LOC104809663, THA.LOC104822270, THA.LOC104800111, THA.LOC104800590, THA.LOC104812349, THA.LOC104807553, THA.LOC104817911, THA.LOC104805815, THA.LOC104811932, THA.LOC104817195, THA.LOC104809830, THA.LOC104809886, THA.LOC104820562, THA.LOC104822703, THA.LOC104811010, THA.LOC104824803, THA.LOC104814318, THA.LOC104813791, THA.LOC104822700, THA.LOC104822450, THA.LOC104801189, THA.LOC104825106, THA.LOC104816203,
THA.LOC104817981, THA.LOC104808254, THA.LOC104808203, THA.LOC104807519, THA.LOC104804169, THA.LOC104804144, THA.LOC104821416, THA.LOC104812067, THA.LOC104806235, THA.LOC104819560, THA.LOC104800911, THA.LOC104825190, THA.LOC104812817, THA.LOC104808897, THA.LOC104826438, THA.LOC104817810, THA.LOC104815724, THA.LOC104805550, THA.LOC104812448

Calvin cycle (50):
THA.LOC104798502 THA.LOC104799246 THA.LOC104799537 THA.LOC104799611 THA.LOC104800009 THA.LOC104800590 THA.LOC104801478 THA.LOC104801808 THA.LOC104802453 THA.LOC104802829 THA.LOC104803942 THA.LOC104804100 THA.LOC104804115 THA.LOC104805054 THA.LOC104805297 THA.LOC104805566 THA.LOC104805680 THA.LOC104807280 THA.LOC104807531 THA.LOC104807769 THA.LOC104808344 THA.LOC104808988 THA.LOC104810071 THA.LOC104810987 THA.LOC104811066
THA.LOC104811545 THA.LOC104811719 THA.LOC104812730 THA.LOC104812978 THA.LOC104813182 THA.LOC104814358 THA.LOC104815076 THA.LOC104815243 THA.LOC104815279 THA.LOC104815739 THA.LOC104816251 THA.LOC104816988 THA.LOC104817240 THA.LOC104818637 THA.LOC104819409 THA.LOC104821498 THA.LOC104821932 THA.LOC104822534 THA.LOC104822700 THA.LOC104824214 THA.LOC104824285 THA.LOC104824303 THA.LOC104824776 THA.LOC104824793 THA.LOC104827584

Photorespiration (35):
THA.LOC104798500, THA.LOC104798552, THA.LOC104798675, THA.LOC104799166, THA.LOC104799847, THA.LOC104800174, THA.LOC104800424, THA.LOC104800425, THA.LOC104803730, THA.LOC104804798, THA.LOC104805692, THA.LOC104806802, THA.LOC104807662, THA.LOC104807808, THA.LOC104807965, THA.LOC104808210, THA.LOC104809432, THA.LOC104809494, THA.LOC104812476, THA.LOC104812706, THA.LOC104812750, THA.LOC104812859, THA.LOC104813976, THA.LOC104815588, THA.LOC104816961,
THA.LOC104817265, THA.LOC104818858, THA.LOC104820322, THA.LOC104822983, THA.LOC104823505, THA.LOC104824388, THA.LOC104824763, THA.LOC104824922, THA.LOC104826484, THA.LOC104827621

CAM/C4 (14):
THA.LOC104799247, THA.LOC104801085, THA.LOC104802255, THA.LOC104804737, THA.LOC104806834, THA.LOC104808410, THA.LOC104808620, THA.LOC104815570, THA.LOC104821293, THA.LOC104822563, THA.LOC104823477, THA.LOC104823764, THA.LOC104823765, THA.LOC104826085

Carbon dioxide-bicarbonate interconversion (15):
THA.LOC104799761, THA.LOC104800592, THA.LOC104802402, THA.LOC104804416, THA.LOC104804905, THA.LOC104807067, THA.LOC104807126, THA.LOC104807174, THA.LOC104808991, THA.LOC104816799, THA.LOC104822145, THA.LOC104822390, THA.LOC104822965, THA.LOC104824867, THA.LOC104827407

MapMan bin: Photosynthesis
Identifier: 1
Child terms with annotated genes: Photosynthesis > photophosphorylation (219); Photosynthesis > calvin cycle (50); Photosynthesis > photorespiration (35); Photosynthesis > CAM/C4 photosynthesis (14); Photosynthesis > carbon dioxide-bicarbonate interconversion (15)
